Peptidoglycan recycling in Paraperlucidibaca baekdonensis

Class: Cell wall biogenesis. Proteins placed by automatic annotation (unreviewed entries).

Member: anhydro-N-acetylmuramic acid kinase (EC 2.7.1.170). Genes: anmK (DFR26_0002, A0A3E0H7T0)
  1,6-anhydro-N-acetyl-beta-muramate + ATP + H2O = N-acetyl-D-muramate 6-phosphate + ADP + H(+) [RHEA:24952]
Member: UDP-N-acetylmuramate L-alanyl-gamma-D-glutamyl-meso-2,6-diaminoheptanedioate ligase (EC 6.3.2.45). Genes: mpl (DFR26_0834, A0A3E0H5J3)
  UDP-N-acetyl-alpha-D-muramate + L-alanyl-gamma-D-glutamyl-meso-2,6-diaminopimelate + ATP = UDP-N-acetyl-alpha-D-muramoyl-L-alanyl-gamma-D-glutamyl-meso-2,6-diaminopimelate + ADP + phosphate + H(+) [RHEA:29563]
Other members. Genes: nagZ (DFR26_1195, A0A3E0H696)
